Sulfur metabolism in Mycobacterium xenopi DSM 43995
Subsystem of EMBL GEMs Mycobacterium xenopi DSM 43995, a genome-scale metabolic model of Mycobacterium xenopi DSM 43995. It holds 4 reactions and 4 genes.
The model file names no subsystems; reactions are grouped by the subsystem or pathway that their identifiers have in BiGG, VMH, KEGG or MetaCyc, so a group may be only a fragment of its pathway.

1. FMNH2 dependent monooxygenase (FDMOtau)
   Reduced FMN + O2 + Taurine -> Aminoacetaldehyde + FMN + H+ + H2O + Sulfite  (cytosol)
   Genes: WP_085197063.1

2. Aminoacetaldehyde oxidation (ALDD31)
   Aminoacetaldehyde + H2O + NAD+ -> Glycine + 2 H+ + NADH  (cytosol)
   Genes: WP_085196793.1

3. MSHAMID
   H2O + Bimane conjugated mycothiol (mtb) -> 1D-myo-inositol 2-deoxy-D-glucopyranoside + Acetyl-cystine-bimane  (cytosol)
   Genes: WP_085196975.1

4. Mycothiol synthase (MSHS)
   Acetyl-CoA + Cys-1D-myo-inositol 2-deoxy-D-glucopyranoside -> CoA + Mycothiol (reduced)  (cytosol)
   Genes: WP_085197745.1

Genes: WP_085196793.1, WP_085197063.1, WP_085196975.1, WP_085197745.1